A KEGG organism pathway
Organism: Iodobacter ciconiae (Prokaryotes > Bacteria > Betaproteobacteria > Iodobacter)
Projected from a reference pathway through KEGG orthologs, so not all of it need apply to this organism.

Genes
* EJO50_02420: NADH-quinone oxidoreductase subunit
* EJO50_02425: NADH-quinone oxidoreductase subunit
* EJO50_02430: NADH-quinone oxidoreductase subunit

The pathway described above: Oxidative phosphorylation - Iodobacter ciconiae
KEGG pathway iod00190
Class: Metabolism > Energy metabolism

Modules complete in this genome
* Cytochrome c oxidase, cbb3-type (M00156)
* NADH:quinone oxidoreductase, prokaryotes (M00144)
* Succinate dehydrogenase, prokaryotes (M00149)
* Cytochrome bc1 complex respiratory unit (M00151)
* Cytochrome c oxidase, prokaryotes (M00155)
* F-type ATPase, prokaryotes and chloroplasts (M00157)
